D-Amino acid metabolism - Entomobacter blattae
KEGG pathway ebla00470
Organism: Entomobacter blattae (Prokaryotes > Bacteria > Alphaproteobacteria > Entomobacter)
Derived from the reference map by orthology, which does not show that the pathway is active here.
Class: Metabolism > Metabolism of other amino acids

Reactions
  L-Alanine <=> D-Alanine (R00401, EC 5.1.1.1). Catalysed by alanine racemase: alr (JGUZn3_06020).
  D-Alanine => D-Alanyl-D-alanine. ATP + 2 D-Alanine <=> ADP + Orthophosphate + D-Alanyl-D-alanine (R01150, EC 6.3.2.4). Catalysed by D-alanine-D-alanine ligase: ddl (JGUZn3_01680).
  L-Aspartate <=> D-Aspartate (R00491, EC 5.1.1.13). Catalysed by aspartate racemase: ygeA (JGUZn3_14200).
  D-Glutamine => D-Glutamate. D-Glutamine + H2O <=> D-Glutamate + Ammonia (R01579, EC 3.5.1.2). Catalysed by phosphoribosylformylglycinamidine synthase subunit PurQ / glutaminase: purQ (JGUZn3_15110).
  D-Glutamate => UDP-N-acetylmuramoyl-L-alanyl-D-glutamate. ATP + UDP-N-acetylmuramoyl-L-alanine + D-Glutamate <=> ADP + Orthophosphate + UDP-N-acetylmuramoyl-L-alanyl-D-glutamate (R02783, EC 6.3.2.9). Catalysed by UDP-N-acetylmuramoylalanine--D-glutamate ligase: murD (JGUZn3_01630).
  L-Glutamate <=> D-Glutamate (R00260, EC 5.1.1.3). Catalysed by glutamate racemase: murI (JGUZn3_00920).
  D-Phenylalanine => Phenylpyruvate. D-Phenylalanine + H2O + Quinone <=> Phenylpyruvate + Ammonia + Hydroquinone (R01374, EC 1.4.5.1). Catalysed by D-amino-acid dehydrogenase: dadA1 (JGUZn3_06010).
  LL-2,6-Diaminoheptanedioate <=> meso-2,6-Diaminoheptanedioate (R02735, EC 5.1.1.7). Catalysed by diaminopimelate epimerase: dapF (JGUZn3_06670).
  meso-2,6-Diaminoheptanedioate => L-Lysine. meso-2,6-Diaminoheptanedioate <=> L-Lysine + CO2 (R00451, EC 4.1.1.20). Catalysed by diaminopimelate decarboxylase: lysA (JGUZn3_13400), btrK (JGUZn3_20320).
